# Tryptophan metabolism - Acidianus sp. HS-5
KEGG pathway acih00380
Organism: Acidianus sp. HS-5 (Prokaryotes > Archaea > Thermoproteota > Acidianus)
Genes are placed on KEGG's reference pathway by orthology. The organism may not use every step.
Class: Metabolism > Amino acid metabolism

Reactions:
* 2-Oxoadipate => Glutaryl-CoA. 2-Oxoadipate + CoA + NAD+ <=> Glutaryl-CoA + CO2 + NADH + H+ (R01933, EC 1.2.1.-). Catalysed by dihydrolipoyl dehydrogenase: HS5_19060, HS5_25180, HS5_01310, HS5_13420.
* Crotonoyl-CoA => (S)-3-Hydroxybutanoyl-CoA. (S)-3-Hydroxybutanoyl-CoA <=> Crotonoyl-CoA + H2O (R03026, EC 4.2.1.17). Catalysed by enoyl-CoA hydratase: HS5_23710.
* Acetoacetyl-CoA => Acetyl-CoA. 2 Acetyl-CoA <=> CoA + Acetoacetyl-CoA (R00238, EC 2.3.1.9). Catalysed by acetyl-CoA C-acetyltransferase: HS5_17050, HS5_23730, HS5_27040, HS5_05030, HS5_05040, HS5_09870.
